L-leucine biosynthesis in Mycobacteroides chelonae

Class: Amino-acid biosynthesis. Proteins placed by automatic annotation (unreviewed entries).

Sub-pathway: L-leucine from 3-methyl-2-oxobutanoate
Step 1 of 4: 2-isopropylmalate synthase (EC 2.3.3.13). Genes: leuA (BKG84_10115, A0A1S1LR85)
  3-methyl-2-oxobutanoate + acetyl-CoA + H2O = (2S)-2-isopropylmalate + CoA + H(+) [RHEA:21524]
Step 2 of 4: 3-isopropylmalate dehydratase (EC 4.2.1.33). Genes: leuD (BKG84_19735, A0A0E3XQA1), leuC (BKG84_19730, A0A1S1MDG5)
  (2R,3S)-3-isopropylmalate = (2S)-2-isopropylmalate [RHEA:32287]
Step 3 of 4: 3-isopropylmalate dehydrogenase (EC 1.1.1.85). Genes: leuB (BKG84_19675, A0A1S1MA94)
  (2R,3S)-3-isopropylmalate + NAD(+) = 4-methyl-2-oxopentanoate + CO2 + NADH [RHEA:32271]
Step 4 of 4: branched-chain-amino-acid transaminase (EC 2.6.1.42). Genes: BKG84_02155 (A0A1S1M1U2)
  L-leucine + 2-oxoglutarate = 4-methyl-2-oxopentanoate + L-glutamate [RHEA:18321]
  L-valine + 2-oxoglutarate = 3-methyl-2-oxobutanoate + L-glutamate [RHEA:24813]
  L-isoleucine + 2-oxoglutarate = (S)-3-methyl-2-oxopentanoate + L-glutamate [RHEA:24801]
